Gut microbiome atlas model msp_0552: Butanoate metabolism
Organism: unclassified Oscillospiraceae (metagenomic species pangenome msp_0552)
7 reactions.
The model file names no subsystems; reactions are grouped by the subsystem or pathway that their identifiers have in BiGG, VMH, KEGG or MetaCyc, so a group may be only a fragment of its pathway.

reaction | equation | compartment | EC | gene rule | PMID
rxn00869: butyraldehyde:NAD+ oxidoreductase (CoA-acetylating) | NAD + CoA + Butanal -> NADH + H+ + Butyryl-CoA | cytosol | 1.2.1.10, 1.2.1.57 | - | -
rxn01201: 4-Hydroxybutanoate:NAD+ oxidoreductase | NADH + H+ + 4-Oxobutanoate -> NAD + 4-Hydroxybutanoate | cytosol | 1.1.1.61 | - | -
rxn03641: acetyl-CoA: 4-hydroxybutanoate CoA transferase | Acetyl-CoA + 4-Hydroxybutanoate <-> Acetate + 4-Hydroxybutyryl-CoA | cytosol | 2.8.3.- | - | -
rxn03642: 4-hydroxybutyryl-CoA dehydratase | 4-Hydroxybutyryl-CoA <-> H2O + 3-Butenoyl-CoA | cytosol | 4.2.1.120 | - | -
rxn02171: Vinylacetyl-CoA delta3-delta2-isomerase | 3-Butenoyl-CoA <-> Crotonyl-CoA | cytosol | 5.3.3.3 | - | -
rxn01685: Acetoin:NAD+ oxidoreductase | NADH + H+ + DTYL -> NAD + ACTN | cytosol | 1.1.1.5, 1.1.1.4 | - | -
rxn01686: (S,S)-Butane-2,3-diol:NAD+ oxidoreductase | NADH + H+ + ACTN -> NAD + (S,S)-2,3-Butanediol | cytosol | 1.1.1.76 | - | -